S-adenosyl-L-methionine biosynthesis in Bordetella genomosp. 11

Class: Amino-acid biosynthesis. Proteins placed by automatic annotation (unreviewed entries).

Sub-pathway: S-adenosyl-L-methionine from L-methionine
Step 1 of 1: methionine adenosyltransferase (EC 2.5.1.6). Genes: metK (CAL28_27820, A0A261UNH2)
  L-methionine + ATP + H2O = S-adenosyl-L-methionine + phosphate + diphosphate [RHEA:21080]
